Lipopolysaccharide biosynthesis in Paucidesulfovibrio gracilis DSM 16080

Class: Bacterial outer membrane biogenesis. Proteins placed by automatic annotation (unreviewed entries).

Member: 3-deoxy-8-phosphooctulonate synthase (EC 2.5.1.55). Genes: kdsA (SAMN02745704_01116, A0A1T4WLT0)
  D-arabinose 5-phosphate + phosphoenolpyruvate + H2O = 3-deoxy-alpha-D-manno-2-octulosonate-8-phosphate + phosphate [RHEA:14053]
